L-isoleucine biosynthesis in [Clostridium] symbiosum WAL-14163

Class: Amino-acid biosynthesis. Proteins placed by automatic annotation (unreviewed entries).

Sub-pathway: L-isoleucine from 2-oxobutanoate
Step 1 of 4: acetolactate synthase (EC 2.2.1.6). Genes: HMPREF9474_01043 (E7GJF0), HMPREF9474_01044 (E7GJF1), HMPREF9474_02729 (E7GP84), HMPREF9474_03661 (E7GRW6)
  2 pyruvate + H(+) = (2S)-2-acetolactate + CO2 [RHEA:25249]
Step 2 of 4: ketol-acid reductoisomerase (NADP(+)) (EC 1.1.1.86); ketol-acid reductoisomerase [NAD(P)(+)] (EC 1.1.1.383). Genes: ilvC (HMPREF9474_03662, E7GRW7)
  (2R)-2,3-dihydroxy-3-methylbutanoate + NADP(+) = (2S)-2-acetolactate + NADPH + H(+) [RHEA:22068]
  (2R,3R)-2,3-dihydroxy-3-methylpentanoate + NADP(+) = (S)-2-ethyl-2-hydroxy-3-oxobutanoate + NADPH + H(+) [RHEA:13493]
Step 3 of 4: dihydroxy-acid dehydratase (EC 4.2.1.9). Genes: ilvD (HMPREF9474_02728, E7GP83)
  (2R)-2,3-dihydroxy-3-methylbutanoate = 3-methyl-2-oxobutanoate + H2O [RHEA:24809]
  (2R,3R)-2,3-dihydroxy-3-methylpentanoate = (S)-3-methyl-2-oxopentanoate + H2O [RHEA:27694]
Step 4 of 4: branched-chain-amino-acid transaminase (EC 2.6.1.42). Genes: HMPREF9474_04413 (E7GU18)
  L-isoleucine + 2-oxoglutarate = (S)-3-methyl-2-oxopentanoate + L-glutamate [RHEA:24801]
  L-leucine + 2-oxoglutarate = 4-methyl-2-oxopentanoate + L-glutamate [RHEA:18321]
  L-valine + 2-oxoglutarate = 3-methyl-2-oxobutanoate + L-glutamate [RHEA:24813]
